A KEGG organism pathway
Organism: Candidatus Nitrospira allomarina (Prokaryotes > Bacteria > Nitrospirota > Nitrospira)
Genes are placed on KEGG's reference pathway by orthology. The organism may not use every step.

## Genes
  trpE (PP769_14390): anthranilate synthase component I [K01657; EC 4.1.3.27]
  PP769_10710: glycosyltransferase [K18101; EC 2.4.1.-]
  PP769_13705: 3-deoxy-7-phosphoheptulonate synthase [K01626; EC 2.5.1.54]
  PP769_13645: PhzF family phenazine biosynthesis protein [K06998; EC 5.3.3.17]
  PP769_18355: sigma-54 dependent transcriptional regulator [K07715]
  PP769_05570: response regulator transcription factor [K07667]
  PP769_03820: AMP-binding protein [K01897; EC 6.2.1.3]
  PP769_02235: Crp/Fnr family transcriptional regulator [K10914]
  ribD (PP769_18170): bifunctional diaminohydroxyphosphoribosylaminopyrimidine deaminase/5-amino-6-(5-phosphoribosylamino)uracil reductase RibD [K11752; EC 3.5.4.26, 1.1.1.193]
  PP769_01440: efflux transporter outer membrane subunit [K18139]
  PP769_13205: efflux transporter outer membrane subunit [K18139]
  PP769_13220: efflux transporter outer membrane subunit [K18139]
  PP769_15875: TolC family protein [K18139]
  PP769_16575: efflux transporter outer membrane subunit [K18139]
  PP769_18810: efflux transporter outer membrane subunit [K18139]
  PP769_10665: ABC transporter substrate-binding protein [K02035]
  PP769_11140: ABC transporter substrate-binding protein [K02035]
  PP769_10670: ABC transporter permease [K02033]
  PP769_10675: ABC transporter permease [K02034]
  PP769_11130: ABC transporter permease [K02034]
  PP769_10680: ABC transporter ATP-binding protein [K02031]
  PP769_10685: dipeptide ABC transporter ATP-binding protein [K02032]
  yidC (PP769_04345): membrane protein insertase YidC [K03217]
  secE (PP769_06930): preprotein translocase subunit SecE [K03073]
  secG (PP769_07735): preprotein translocase subunit SecG [K03075]
  secY (PP769_07095): preprotein translocase subunit SecY [K03076]
  yajC (PP769_00035): preprotein translocase subunit YajC [K03210]
  secA (PP769_08735): preprotein translocase subunit SecA [K03070; EC 7.4.2.8]
  ftsY (PP769_01100): signal recognition particle-docking protein FtsY [K03110]
  secB (PP769_16210): protein-export chaperone SecB [K03071]
  ffh (PP769_00650): signal recognition particle protein [K03106; EC 3.6.5.4]
  PP769_15450: alkaline phosphatase family protein [K01114; EC 3.1.4.3]

This pathway is Quorum sensing - Candidatus Nitrospira allomarina.
KEGG pathway nall02024
Class: Cellular Processes > Cellular community - prokaryotes
